Organism: Rattus norvegicus (translated from human by orthology)
Evidence: text mining, prediction, high-throughput screens or automatic expansion of pathway diagrams; not curated as such by hand

Text-mined or predicted regulation:
1. Transcription factors without a cited paper, each regulates transcription of [this gene product]: Fos, Prdm14 [PAZAR, DoRothEA confidence D]

Target: A0A0G2JYJ2
Identifier: A0A0G2JYJ2